# Cytoskeleton in muscle cells - Thiosulfatimonas sediminis
KEGG pathway tse04820
Organism: Thiosulfatimonas sediminis (Prokaryotes > Bacteria > other Gammaproteobacteria > Thiosulfatimonas)
Derived from the reference map by orthology, which does not show that the pathway is active here.
Class: Cellular Processes > Cell motility

[Genes]
  THMIRHAS_22680: ATPase [K01539; EC 7.2.2.13]
  eno (THMIRHAS_12940): enolase [K01689; EC 4.2.1.11]
